CTP biosynthesis via de novo pathway in Pichia membranifaciens

Class: Pyrimidine metabolism. Proteins placed by automatic annotation (unreviewed entries).

Sub-pathway: CTP from UDP
Step 2 of 2: CTP synthase (glutamine hydrolyzing) (EC 6.3.4.2). Genes: PMKS-000155 (A0A1Q2YAY8)
  UTP + L-glutamine + ATP + H2O = CTP + L-glutamate + ADP + phosphate + 2 H(+) [RHEA:26426]
